Glycine biosynthesis in Microbacterium pygmaeum

Class: Amino-acid biosynthesis. Proteins placed by automatic annotation (unreviewed entries).

Sub-pathway: glycine from L-serine
Step 1 of 1: glycine hydroxymethyltransferase (EC 2.1.2.1). Genes: glyA (SAMN04489810_3256, A0A1G8D5J1)
  (6R)-5,10-methylene-5,6,7,8-tetrahydrofolate + glycine + H2O = (6S)-5,6,7,8-tetrahydrofolate + L-serine [RHEA:15481]
